Organism: Thermococcus paralvinellae. Proteins placed by automatic annotation (unreviewed entries).

Sub-pathway: GMP from XMP (L-Gln route)
Step 1 of 1: GMP synthase (glutamine-hydrolyzing) (EC 6.3.5.2). Genes: guaAB (TES1_1981, W0I5F9), guaAA (TES1_1980, W0IA43)
  XMP + L-glutamine + ATP + H2O = GMP + L-glutamate + AMP + diphosphate + 2 H(+) [RHEA:11680]

Pathway: GMP biosynthesis (purine metabolism) in Thermococcus paralvinellae.
